One subsystem of EMBL GEMs Aliiglaciecola lipolytica E3, a genome-scale metabolic model of Aliiglaciecola lipolytica E3: 3 reactions and 1 gene.
The model file names no subsystems; reactions are grouped by the subsystem or pathway that their identifiers have in BiGG, VMH, KEGG or MetaCyc, so a group may be only a fragment of its pathway.

reaction | equation | compartment | EC | gene rule | PMID
D Fructose 1 phosphate D glyceraldehyde 3 phosphate lyase | D-Fructose 1-phosphate <-> Dihydroxyacetone phosphate + D-Glyceraldehyde | cytosol | 4.1.2.13 | - | -
Mannose 1 phosphate guanylyltransferase | GTP + H+ + D-Mannose 1-phosphate -> GDP-D-mannose + Diphosphate | cytosol | 2.7.7.13 | WP_040521697.1 | -
D sorbitol dehydrogenase  D fructose producing | NAD+ + D-Sorbitol -> D-Fructose + H+ + NADH | cytosol | 1.1.1.15 | - | -

Subsystem: Fructose and mannose metabolism